IMP biosynthesis via de novo pathway in Rahnella woolbedingensis

Class: Purine metabolism. Proteins placed by automatic annotation (unreviewed entries).

Sub-pathway: IMP from 5-formamido-1-(5-phospho-D-ribosyl)imidazole-4-carboxamide
Step 1 of 1: IMP cyclohydrolase (EC 3.5.4.10); phosphoribosylaminoimidazolecarboxamide formyltransferase (EC 2.1.2.3). Genes: purH (D6C13_23770, A0A419N2Q0)
  IMP + H2O = 5-formamido-1-(5-phospho-D-ribosyl)imidazole-4-carboxamide [RHEA:18445]
  (6R)-10-formyltetrahydrofolate + 5-amino-1-(5-phospho-beta-D-ribosyl)imidazole-4-carboxamide = 5-formamido-1-(5-phospho-D-ribosyl)imidazole-4-carboxamide + (6S)-5,6,7,8-tetrahydrofolate [RHEA:22192]

Sub-pathway: N(1)-(5-phospho-D-ribosyl)glycinamide from 5-phospho-alpha-D-ribose 1-diphosphate
Step 1 of 2: amidophosphoribosyltransferase (EC 2.4.2.14). Genes: purF (D6C13_07215, A0A419NBB1)
  5-phospho-beta-D-ribosylamine + L-glutamate + diphosphate = 5-phospho-alpha-D-ribose 1-diphosphate + L-glutamine + H2O [RHEA:14905]
Step 2 of 2: phosphoribosylamine--glycine ligase (EC 6.3.4.13). Genes: purD (D6C13_23765, A0A419N2E6)
  5-phospho-beta-D-ribosylamine + glycine + ATP = N(1)-(5-phospho-beta-D-ribosyl)glycinamide + ADP + phosphate + H(+) [RHEA:17453]

Sub-pathway: N(2)-formyl-N(1)-(5-phospho-D-ribosyl)glycinamide from N(1)-(5-phospho-D-ribosyl)glycinamide (10-formyl THF route)
Step 1 of 1: phosphoribosylglycinamide formyltransferase 1 (EC 2.1.2.2). Genes: purN (D6C13_10470, A0A419NA97)
  N(1)-(5-phospho-beta-D-ribosyl)glycinamide + (6R)-10-formyltetrahydrofolate = N(2)-formyl-N(1)-(5-phospho-beta-D-ribosyl)glycinamide + (6S)-5,6,7,8-tetrahydrofolate + H(+) [RHEA:15053]

Sub-pathway: N(2)-formyl-N(1)-(5-phospho-D-ribosyl)glycinamide from N(1)-(5-phospho-D-ribosyl)glycinamide (formate route)
Step 1 of 1: phosphoribosylglycinamide formyltransferase 2 (EC 6.3.1.21). Genes: purT (D6C13_06775, A0A419NC21)
  N(1)-(5-phospho-beta-D-ribosyl)glycinamide + formate + ATP = N(2)-formyl-N(1)-(5-phospho-beta-D-ribosyl)glycinamide + ADP + phosphate + H(+) [RHEA:24829]

Sub-pathway: 5-amino-1-(5-phospho-D-ribosyl)imidazole from N(2)-formyl-N(1)-(5-phospho-D-ribosyl)glycinamide
Step 1 of 2: phosphoribosylformylglycinamidine synthase (EC 6.3.5.3). Genes: purL (D6C13_15375, A0A419N709)
  N(2)-formyl-N(1)-(5-phospho-beta-D-ribosyl)glycinamide + L-glutamine + ATP + H2O = 2-formamido-N(1)-(5-O-phospho-beta-D-ribosyl)acetamidine + L-glutamate + ADP + phosphate + H(+) [RHEA:17129]
Step 2 of 2: phosphoribosylformylglycinamidine cyclo-ligase (EC 6.3.3.1). Genes: purM (D6C13_10465, A0A419N9T0)
  2-formamido-N(1)-(5-O-phospho-beta-D-ribosyl)acetamidine + ATP = 5-amino-1-(5-phospho-beta-D-ribosyl)imidazole + ADP + phosphate + H(+) [RHEA:23032]

Sub-pathway: 5-amino-1-(5-phospho-D-ribosyl)imidazole-4-carboxylate from 5-amino-1-(5-phospho-D-ribosyl)imidazole (N5-CAIR route)
Step 1 of 2: 5-(carboxyamino)imidazole ribonucleotide synthase (EC 6.3.4.18). Genes: purK (D6C13_10540, A0A419N9Z0)
  5-amino-1-(5-phospho-beta-D-ribosyl)imidazole + hydrogencarbonate + ATP = 5-carboxyamino-1-(5-phospho-D-ribosyl)imidazole + ADP + phosphate + 2 H(+) [RHEA:19317]
Step 2 of 2: 5-(carboxyamino)imidazole ribonucleotide mutase (EC 5.4.99.18). Genes: purE (D6C13_10535, A0A419N9T4)
  5-carboxyamino-1-(5-phospho-D-ribosyl)imidazole + H(+) = 5-amino-1-(5-phospho-D-ribosyl)imidazole-4-carboxylate [RHEA:13193]

Sub-pathway: 5-amino-1-(5-phospho-D-ribosyl)imidazole-4-carboxamide from 5-amino-1-(5-phospho-D-ribosyl)imidazole-4-carboxylate
Step 1 of 2: phosphoribosylaminoimidazolesuccinocarboxamide synthase (EC 6.3.2.6). Genes: purC (D6C13_10410, A0A419N9N9)
  5-amino-1-(5-phospho-D-ribosyl)imidazole-4-carboxylate + L-aspartate + ATP = (2S)-2-[5-amino-1-(5-phospho-beta-D-ribosyl)imidazole-4-carboxamido]succinate + ADP + phosphate + 2 H(+) [RHEA:22628]
Step 2 of 2: adenylosuccinate lyase (EC 4.3.2.2). Genes: D6C13_23395 (A0A419N2S8)
  (2S)-2-[5-amino-1-(5-phospho-beta-D-ribosyl)imidazole-4-carboxamido]succinate = 5-amino-1-(5-phospho-beta-D-ribosyl)imidazole-4-carboxamide + fumarate [RHEA:23920]
  N(6)-(1,2-dicarboxyethyl)-AMP = fumarate + AMP [RHEA:16853]

Sub-pathway: formate from 10-formyl-5,6,7,8-tetrahydrofolate
Step 1 of 1: formyltetrahydrofolate deformylase (EC 3.5.1.10). Genes: purU (D6C13_00575, A0A419NFE9)
  (6R)-10-formyltetrahydrofolate + H2O = (6S)-5,6,7,8-tetrahydrofolate + formate + H(+) [RHEA:19833]
